Organism: Chara braunii
Source: MapMan bin assignment (PLAZA 5.0)

Alanine (1):
CBR_g8420

Acids (18):
CBR_g24423, CBR_g46675, CBR_g8113, CBR_g7976, CBR_g18887, CBR_g53549, CBR_g23345, CBR_g46674, CBR_g24441, CBR_g55786, CBR_g8112, CBR_g49479, CBR_g8110, CBR_g24424, CBR_g28546, CBR_g16971, CBR_g8138, CBR_g42125

MapMan bin: Amino acid metabolism > biosynthesis > pyruvate family
Identifier: 4.1.3
Parent bin: Amino acid metabolism > biosynthesis
Child terms with annotated genes: Amino acid metabolism > biosynthesis > pyruvate family > alanine (1); Amino acid metabolism > biosynthesis > pyruvate family > pyruvate-derived amino acids (18)
